# Predicted complex IKBKB-IKBKG-MAP3K14
Organism: Homo sapiens
Complex Portal accession: CPX-15379

Components:
IKBKB (Inhibitor of nuclear factor kappa-B kinase subunit beta, UniProt O14920)
MAP3K14 (Mitogen-activated protein kinase kinase kinase 14, UniProt Q99558)
IKBKG (NF-kappa-B essential modulator, UniProt Q9Y6K9)

hu.MAP: huMAP3_06738.1
Evidence: machine learning method evidence used in automatic assertion (ECO:0008004)